Pathway: D-Amino acid metabolism - Alistipes putredinis
KEGG pathway aput00470
Organism: Alistipes putredinis (Prokaryotes > Bacteria > Bacteroidota > Alistipes)
Genes are placed on KEGG's reference pathway by orthology. The organism may not use every step.
Class: Metabolism > Metabolism of other amino acids

[Reactions]
- D-Ornithine <=> 5-Amino-2-oxopentanoic acid. D-Ornithine + 2-Oxo acid <=> 5-Amino-2-oxopentanoic acid + D-Amino acid (R02459, EC 2.6.1.21). Catalysed by D-alanine transaminase: L6V35_02085.
- D-Arginine <=> 5-Guanidino-2-oxopentanoate. D-Arginine + 2-Oxo acid <=> 5-Guanidino-2-oxopentanoate + D-Amino acid (R02924, EC 2.6.1.21). Catalysed by D-alanine transaminase: L6V35_02085.
- L-Alanine <=> D-Alanine (R00401, EC 5.1.1.1). Catalysed by Alr-MurF fusion protein: alr (L6V35_05055).
- D-Alanine <=> Pyruvate. D-Alanine + 2-Oxoglutarate <=> Pyruvate + D-Glutamate (R01148, EC 2.6.1.21). Catalysed by D-alanine transaminase: L6V35_02085.
- D-Alanine => D-Alanyl-D-alanine. ATP + 2 D-Alanine <=> ADP + Orthophosphate + D-Alanyl-D-alanine (R01150, EC 6.3.2.4). Catalysed by D-alanine-D-alanine ligase: L6V35_03800.
- D-Alanine <=> Pyruvate. D-Amino acid + Pyruvate <=> 2-Oxo acid + D-Alanine (R01344, EC 2.6.1.21). Catalysed by D-alanine transaminase: L6V35_02085.
- D-Phenylalanine <=> Phenylpyruvate. D-Phenylalanine + 2-Oxoglutarate <=> Phenylpyruvate + D-Glutamate (R01582, EC 2.6.1.21). Catalysed by D-alanine transaminase: L6V35_02085.
- meso-2,6-Diaminoheptanedioate => L-Lysine. meso-2,6-Diaminoheptanedioate <=> L-Lysine + CO2 (R00451, EC 4.1.1.20). Catalysed by diaminopimelate decarboxylase: lysA (L6V35_05825).
- D-Lysine => 6-Amino-2-oxohexanoate. D-Lysine + 2-Oxo acid <=> 6-Amino-2-oxohexanoate + D-Amino acid (R02851, EC 2.6.1.21). Catalysed by D-alanine transaminase: L6V35_02085.
